Tricarboxylic acid cycle in Malonomonas rubra DSM 5091

Class: Carbohydrate metabolism. Proteins placed by automatic annotation (unreviewed entries).

Sub-pathway: (S)-malate from fumarate
Step 1 of 1: fumarate hydratase (EC 4.2.1.2). Genes: fumC (SAMN02745165_01876, A0A1M6HLB0)
  (S)-malate = fumarate + H2O [RHEA:12460]

Sub-pathway: isocitrate from oxaloacetate
Step 2 of 2: aconitate hydratase (EC 4.2.1.3); 2-methylisocitrate dehydratase (EC 4.2.1.99). Genes: SAMN02745165_00235 (A0A1M6BM42), SAMN02745165_02506 (A0A1M6JT82)
  citrate = D-threo-isocitrate [RHEA:10336]
  (2S,3R)-3-hydroxybutane-1,2,3-tricarboxylate = 2-methyl-cis-aconitate + H2O [RHEA:17941]

Sub-pathway: succinate from succinyl-CoA (ligase route)
Step 1 of 1: succinate--CoA ligase (ADP-forming) (EC 6.2.1.5); succinate--CoA ligase (GDP-forming) (EC 6.2.1.4). Genes: sucC (SAMN02745165_02116, A0A1M6II17), sucD (SAMN02745165_02117, A0A1M6II59)
  succinate + ATP + CoA = succinyl-CoA + ADP + phosphate [RHEA:17661]
  GTP + succinate + CoA = succinyl-CoA + GDP + phosphate [RHEA:22120]

Not placed at a step:
Other members. Genes: SAMN02745165_00899 (A0A1M6E1N1)
